A KEGG organism pathway
Organism: Desulforamulus ruminis (Prokaryotes > Bacteria > Clostridia > Desulforamulus)
Projected from a reference pathway through KEGG orthologs, so not all of it need apply to this organism.

[Reaction sequence 1]
1) D-Glucose 1-phosphate => dTDP-glucose. dTTP + D-Glucose 1-phosphate <=> Diphosphate + dTDP-glucose (R02328, EC 2.7.7.24). Catalysed by glucose-1-phosphate thymidylyltransferase: Desru_1123.
2) dTDP-glucose => dTDP-4-oxo-6-deoxy-D-glucose. dTDP-glucose <=> dTDP-4-oxo-6-deoxy-D-glucose + H2O (R06513, EC 4.2.1.46). Catalysed by dTDP-glucose 4,6-dehydratase: Desru_1124.
3) dTDP-4-oxo-6-deoxy-D-glucose <=> dTDP-4-dehydro-beta-L-rhamnose (R06514, EC 5.1.3.13). Catalysed by dTDP-4-dehydrorhamnose 3,5-epimerase: Desru_1122.
4) dTDP-4-dehydro-beta-L-rhamnose => dTDP-L-rhamnose. dTDP-L-rhamnose + NADP+ <=> dTDP-4-dehydro-beta-L-rhamnose + NADPH + H+ (R02777, EC 1.1.1.133). Catalysed by dTDP-4-dehydrorhamnose reductase: Desru_1121.

[Further reactions]
D-Glucose => D-Glucose 6-phosphate. ATP + D-Glucose <=> ADP + D-Glucose 6-phosphate (R00299, EC 2.7.1.1). Catalysed by hexokinase: Desru_0609.

[Compounds on the reference map, across all species]
D-Glucose; D-Glucose 6-phosphate; D-Glucose 1-phosphate; myo-Inositol; Streptomycin; dTDP-4-dehydro-beta-L-rhamnose; 2,4,6/3,5-Pentahydroxycyclohexanone; dTDP-glucose; Streptidine 6-phosphate; Streptomycin 6-phosphate; 1-Amino-1-deoxy-scyllo-inositol; Dihydrostreptomycin 6-phosphate; 1-Amino-1-deoxy-scyllo-inositol 4-phosphate; 1-Guanidino-1-deoxy-scyllo-inositol 4-phosphate; 1D-1-Guanidino-3-amino-1,3-dideoxy-scyllo-inositol; dTDP-L-rhamnose; dTDP-L-dihydrostreptose; 1D-myo-Inositol 3-phosphate; 1-Guanidino-1-deoxy-scyllo-inositol; 1D-1-Guanidino-1-deoxy-3-dehydro-scyllo-inositol; O-(1->4)-alpha-L-Dihydrostreptosyl-streptidine 6-phosphate; NDP-N-methyl-L-glucosamine; N1-Amidinostreptamine 6-phosphate; dTDP-4-oxo-6-deoxy-D-glucose

The pathway described above: Streptomycin biosynthesis - Desulforamulus ruminis
KEGG pathway dru00521
Class: Metabolism > Biosynthesis of other secondary metabolites

Streptomycin is an aminocyclitol-aminoglycoside antibiotic produced by Streptomyces griseus. Streptomycin consists of aminocyclitol (streptidine), 6-deoxyhexose (streptose), and N-methyl-L-glucosamine moieties, which are formed by independent biosynthetic pathways. All of the moieties are derived from D-glucose. The streptidine moiety is synthesized via myo-inositol, which is then oxidized at C-1 and transaminated to give scyllo-inosamine. After phosphorylation, the compound is transamidinated by arginine. The same procedure is repeated at the C-3 position. The streptose moiety is made from D-glucose via a dTDP-glucose pathway. The exact biosynthetic route for the N-methyl-L-glucosamine moiety is unknown, though the biosynthetic gene cluster have been proposed.

[Modules complete in this genome]
dTDP-L-Rha biosynthesis, Glc-1P => dTDP-L-Rha (M00793)

[Related pathways]
Polyketide sugar unit biosynthesis
